Pyridoxine 5'-phosphate biosynthesis in Homo sapiens

Class: Cofactor biosynthesis. Proteins placed by automatic annotation (unreviewed entries).

Sub-pathway: pyridoxine 5'-phosphate from D-erythrose 4-phosphate
Step 3 of 5: phosphoserine transaminase (EC 2.6.1.52). Genes: B4DHQ3
  O-phospho-L-serine + 2-oxoglutarate = 3-phosphooxypyruvate + L-glutamate [RHEA:14329]

Not placed at a step:
Other members. Genes: B4DHX7
